Gluconeogenesis

Organism: Canis familiaris
Source: Reactome R-CFA-70263; GO: gluconeogenesis (GO:0006094)

Inferred computationally, by protein orthology, from the curated human pathway; names of forms and residue numbers follow that pathway's proteins.

Part of: Glucose metabolism

Evidence (PubMed): 31335066

Steps, following the curated links (steps without a link are placed after those that make their inputs):

Reaction 1: PC carboxylates PYR to OA
Inputs: PYR + HCO3- + ATP
Outputs: H+ + ADP + Pi + OA
Compartment: mitochondrial matrix
Catalyst: PC tetramer, pyruvate carboxylase activity (active unit: Btn-PC) (EC 6.4.1.1)
Positive regulators: Ac-CoA
Negative regulators: 2OG | MAL | L-Glu
Where:
  PYR = pyruvate
  HCO3- = hydrogencarbonate
  OA = oxaloacetate(2-)
  PC tetramer = complex of 4 Btn-PC, Mn2+
  Btn-PC: with N6-biotinyl-L-lysine at 1144
  2OG = 2-oxoglutarate(2-)
  Ac-CoA = acetyl-CoA(4-)
  MAL = (S)-malate(2-)
  L-Glu = L-glutamate(1-)
Evidence (PubMed): 4826475, 10229653, 20598931, 12437512, 9585002, 29362846, 36261450, 18613815
Follows, from another pathway: FAHD1 dimer hydrolyses OA to PYR (in Pyruvate metabolism); ME2 tetramer decarboxylates MAL to PYR (in Pyruvate metabolism); ME3 tetramer decarboxylates MAL to PYR (in Pyruvate metabolism); DLAT trimer transfers acetyl to CoA (in PDH complex synthesizes acetyl-CoA from PYR)
Next: PCK2 phosphorylates OA to yield PEP
Leads on, in another pathway, to: CS acetylates OA to citrate (in Citric acid cycle (TCA cycle)); GOT2 transaminates OA and L-Glu (in Malate-aspartate shuttle); FAHD1 dimer hydrolyses OA to PYR (in Pyruvate metabolism)

Reaction 2: PCK1 phosphorylates OA to yield PEP
Inputs: OA + GTP
Outputs: PEP + GDP + CO2
Compartment: cytosol
Catalyst: PCK1, phosphoenolpyruvate carboxykinase (GTP) activity (EC 4.1.1.32)
Where:
  PEP = phosphonatoenolpyruvate
Evidence (PubMed): 11851336
Follows, from another pathway: PXLP-K259-GOT1 transaminates 2-OG and L-Asp (in Malate-aspartate shuttle)
Next: step 3

Reaction 3: Enolase dimers (ENO1,2,3) convert PEP to 2PG
Inputs: PEP + H2O
Outputs: 2PG
Compartment: cytosol
Catalyst: enolase dimer, phosphopyruvate hydratase activity (active unit: ENO monomers) (EC 4.2.1.11)
Where:
  2PG = 2-phosphonato-D-glycerate(3-)
  enolase dimer = any of enolase 1 dimer, (alpha), enolase 2 dimer, (gamma, neuronal), enolase 3 dimer, (beta, muscle), enolase 4 dimer
  enolase 1 dimer, (alpha) = complex of 2 A0A8I3N1E7, Mg2+
  enolase 2 dimer, (gamma, neuronal) = complex of 2 ENO2, Mg2+
  enolase 3 dimer, (beta, muscle) = complex of 2 ENO3, Mg2+
  enolase 4 dimer = complex of 2 ENO4, Mg2+
Evidence (PubMed): 11506403, 3208766, 23446454, 3529090
Follows, from another pathway: SLC25A1 may exchange mitochondrial PEP for cytosolic anion (in Organic anion transport by SLC5/17/25 transporters)
Next: step 4

Reaction 4: PGAM dimers isomerise 2PG to 3PG
Inputs: 2PG
Outputs: 3PG
Compartment: cytosol
Catalyst: PGAM dimers, phosphoglycerate mutase activity (active unit: PGAM monomers) (EC 5.4.2.11, 5.4.2.12)
Where:
  3PG = 3-phosphonato-D-glycerate(3-)
  PGAM dimers = any of phosphoglycerate mutase 1 dimer, phosphoglycerate mutase 2 dimer
  phosphoglycerate mutase 1 dimer = complex of 2 PGAM1
  phosphoglycerate mutase 2 dimer = complex of 2 PGAM2
Evidence (PubMed): 4827367, 15710582, 8447317
Next: step 5

Reaction 5: PGK complexes (PGK1,2) phosphorylate 3PG to form 1,3BPG
Inputs: ATP + 3PG
Outputs: 1,3BPG + ADP
Compartment: cytosol
Catalyst: PGK complexes, phosphoglycerate kinase activity (active unit: PGK monomers) (EC 2.7.2.3)
Where:
  1,3BPG = 3-phosphonato-D-glyceroyl phosphate(4-)
  PGK complexes = any of PGK1 complex, PGK2 complex
  PGK1 complex = complex of PGK1, Mg2+
  PGK2 complex = complex of PGK2, Mg2+
Evidence (PubMed): 5009693, 7391027, 6771269, 1278465
Next: step 6
Leads on, in another pathway, to: BPGM dimer isomerises 1,3BPG to 2,3BPG (in Glycolysis)

Reaction 6: GAPDH tetramers reduce 1,3BPG to GA3P
Inputs: 1,3BPG + H+ + NADH
Outputs: NAD + Pi + GA3P
Compartment: cytosol
Catalyst: glyceraldehyde-3-phosphate dehydrogenase, testis-specific, tetramer, glyceraldehyde-3-phosphate dehydrogenase (NAD+) (phosphorylating) activity (active unit: GAPDHS) (EC 1.2.1.12)
Where:
  GA3P = D-glyceraldehyde 3-phosphate(2-)
  glyceraldehyde-3-phosphate dehydrogenase, testis-specific, tetramer = complex of 4 GAPDHS
Evidence (PubMed): 183598, 7144574, 3170585, 10714828
Next: step 7, step 8

Reaction 7: TPI1 dimer isomerizes GA3P to DHAP
Inputs: GA3P
Outputs: DHAP
Compartment: cytosol
Catalyst: TPI1 dimer, triose-phosphate isomerase activity (active unit: TPI1) (EC 5.3.1.1)
Where:
  DHAP = glycerone phosphate(2-)
  TPI1 dimer = complex of 2 TPI1
Evidence (PubMed): 8571957, 6434534
Next: step 8

Reaction 8: Aldolase tetramers convert GA3P and DHAP to F1,6PP
Inputs: DHAP + GA3P
Outputs: F1,6PP
Compartment: cytosol
Catalyst: aldolase tetramer, fructose-bisphosphate aldolase activity (active unit: aldolase monomer) (EC 4.1.2.13)
Where:
  F1,6PP = beta-D-fructofuranose 1,6-bisphosphate(4-)
  aldolase tetramer = any of fructose-bisphosphate aldolase A, class I holoenzyme, ALDOB tetramer, fructose-bisphosphate aldolase C, class I holoenzyme
  fructose-bisphosphate aldolase A, class I holoenzyme = complex of 4 ALDOA
  ALDOB tetramer = complex of 4 ALDOB
  fructose-bisphosphate aldolase C, class I holoenzyme = complex of 4 ALDOC(1-364)
Evidence (PubMed): 7717389, 3355497
Next: step 9

Reaction 9: FBP tetramers hydrolyze F1,6PP to Fru(6)P
Inputs: F1,6PP + H2O
Outputs: Fru(6)P + Pi
Compartment: cytosol
Catalyst: FBP tetramer, fructose 1,6-bisphosphate 1-phosphatase activity (active unit: FBP monomers) (EC 3.1.3.11)
Negative regulators: AMP
Where:
  Fru(6)P = beta-D-fructofuranose 6-phosphate(2-)
  FBP tetramer = any of FBP1 tetramer, FBP2 tetramer
  FBP1 tetramer = complex of 4 FBP1, 4 Mg2+
  FBP2 tetramer = complex of 4 FBP2, 4 Mg2+
Evidence (PubMed): 9678974, 9382095
Next: step 10

Reaction 10: GPI dimer isomerizes Fru(6)P to G6P
Inputs: Fru(6)P
Outputs: G6P
Compartment: cytosol
Catalyst: GPI dimer, glucose-6-phosphate isomerase activity (active unit: GPI (pgi)) (EC 5.3.1.9)
Where:
  G6P = alpha-D-glucose 6-phosphate(2-)
  GPI dimer = complex of 2 GPI (pgi)
Evidence (PubMed): 13538944, 7989588
Follows, from another pathway: TIGAR converts D-fructose-2,6-bisphosphate to D-fructose 6-phosphate (in TP53 Regulates Metabolic Genes)
Next: step 11
Leads on, in another pathway, to: G6PD multimers dehydrogenate G6P (in TP53 Regulates Metabolic Genes); PGM2L1:Mg2+ phosphorylates G6P to G1,6BP (in Glycolysis)

Reaction 11: SLC7A4 exchanges G6P for Pi across the ER membrane
Inputs: Pi [endoplasmic reticulum lumen] + G6P [cytosol]
Outputs: G6P [endoplasmic reticulum lumen] + Pi [cytosol]
Catalyst: SLC37A4 [endoplasmic reticulum membrane], glucose 6-phosphate:phosphate antiporter activity
Evidence (PubMed): 9428641, 9758626, 18337460
Next: G6PC hydrolyzes G6P to Glc and Pi (liver)

Reaction 12: G6PC2 hydrolyzes G6P to form Glc and Pi (islet)
Inputs: G6P + H2O
Outputs: Pi + Glc
Compartment: endoplasmic reticulum lumen
Catalyst: G6PC2 [endoplasmic reticulum membrane], glucose-6-phosphatase activity (EC 3.1.3.9)
Where:
  Glc = D-glucopyranose
Evidence (PubMed): 14722102

Other enzymes or compartments for the same reactions (alternatives, not further steps):

Alternative to step 11: SLC37A1, SLC37A2 exchange G6P for Pi across the ER membrane
Inputs: Pi [endoplasmic reticulum lumen] + G6P [cytosol]
Outputs: G6P [endoplasmic reticulum lumen] + Pi [cytosol]
Catalyst: SLC37A1,2 [endoplasmic reticulum membrane], glucose 6-phosphate:phosphate antiporter activity (active unit: SLC37A1,2)
Where:
  SLC37A1,2 = any of SLC37A1, SLC37A2-2
Evidence (PubMed): 23506893, 21949678

Alternative to step 12: G6PC3 hydrolyzes G6P to form Glc and Pi (ubiquitous)
Inputs: G6P + H2O
Outputs: Pi + Glc
Compartment: endoplasmic reticulum lumen
Catalyst: G6PC3 [endoplasmic reticulum membrane], glucose-6-phosphatase activity (EC 3.1.3.9)
Evidence (PubMed): 14718531, 12965222, 19118303

Alternative to step 12: G6PC hydrolyzes G6P to Glc and Pi (liver)
Inputs: G6P + H2O
Outputs: Pi + Glc
Compartment: endoplasmic reticulum lumen
Catalyst: G6PC1 [endoplasmic reticulum membrane], glucose-6-phosphatase activity (EC 3.1.3.9)
Evidence (PubMed): 18449899, 12093795, 8211187, 7573034, 11879177

Alternative to step 2: PCK2 phosphorylates OA to yield PEP
Inputs: GTP + OA
Outputs: PEP + GDP + CO2
Compartment: mitochondrial matrix
Catalyst: PCK2, phosphoenolpyruvate carboxykinase (GTP) activity (active unit: PCK2) (EC 4.1.1.32)
Evidence (PubMed): 8645161, 9657976
Leads on, in another pathway, to: SLC25A1 may exchange mitochondrial PEP for cytosolic anion (in Organic anion transport by SLC5/17/25 transporters)

Members (25): A0A8I3N1E7, ALDOA, ALDOB, ALDOC, ENO2, ENO3, ENO4, FBP1, FBP2, G6PC1, G6PC2, G6PC3, GAPDHS, PC, PCK1, PCK2, PGAM1, PGAM2, PGK1, PGK2, SLC37A1, SLC37A2, SLC37A4, TPI1, pgi